L-cysteine biosynthesis in Aquirufa antheringensis

Class: Amino-acid biosynthesis. Proteins placed by automatic annotation (unreviewed entries).

Other members. Genes: cysM (EWU20_00145, A0A4V2IW75)
